Pentose phosphate pathway in Microbacterium gubbeenense DSM 15944
Subsystem of AGORA2 Microbacterium gubbeenense DSM 15944, a genome-scale metabolic model of Microbacterium gubbeenense DSM 15944, version 2.01. It holds 27 reactions and 27 genes.
Reactions are grouped by the subsystem they have in other AGORA2 strains.

- 5-Dehydro-D-gluconate + proton + Nicotinamide adenine dinucleotide phosphate - reduced <=> D-gluconate + Nicotinamide adenine dinucleotide phosphate in the cytoplasm. 5-dehydro-D-gluconate reductase (EC 1.1.1.69), encoded by g.207197.CDS.2404.
- D-gluconate => 2-Dehydro-3-deoxy-D-gluconate + Water in the cytoplasm. Gluconate dehydratase (EC 4.2.1.39), encoded by g.207197.CDS.981.
- ATP + D-gluconate => 6-Phospho-D-gluconate + ADP + proton in the cytoplasm. gluconokinase (EC 2.7.1.12), encoded by g.207197.CDS.1659 or g.207197.CDS.1659.
- 6-Phospho-D-gluconate => 2-Dehydro-3-deoxy-D-gluconate 6-phosphate + Water in the cytoplasm. 6-phosphogluconate dehydratase (EC 4.2.1.12), no gene assigned.
- 2-Dehydro-3-deoxy-D-gluconate 6-phosphate => Glyceraldehyde 3-phosphate + Pyruvate in the cytoplasm. 2-dehydro-3-deoxy-phosphogluconate aldolase (EC 4.1.2.14), no gene assigned.
- 2-deoxy-D-ribose 5-phosphate(2-) <=> Acetaldehyde + Glyceraldehyde 3-phosphate in the cytoplasm. 2-Deoxy-D-ribose-5-phosphate acetaldehyde-lyase (EC 4.1.2.4), encoded by g.207197.CDS.2309.
- Glyceraldehyde 3-phosphate + Sedoheptulose 7-phosphate <=> D-Erythrose 4-phosphate + D-Fructose 6-phosphate in the cytoplasm. Transaldolase (EC 2.2.1.2), encoded by g.207197.CDS.1129.
- Sedoheptulose 1,7-bisphosphate <=> Dihydroxyacetone phosphate + D-Erythrose 4-phosphate in the cytoplasm. Sedoheptulose 1,7-bisphosphate D-glyceraldehyde-3-phosphate-lyase (EC 4.1.2.13), encoded by g.207197.CDS.1533 or g.207197.CDS.594.
- D-Erythrose 4-phosphate + D-xylulose 5-phosphate(2-) <=> D-Fructose 6-phosphate + Glyceraldehyde 3-phosphate in the cytoplasm. Transketolase (EC 2.2.1.1), encoded by g.207197.CDS.1424 or g.207197.CDS.2349.
- alpha-D-Ribose 5-phosphate + D-xylulose 5-phosphate(2-) <=> Glyceraldehyde 3-phosphate + Sedoheptulose 7-phosphate in the cytoplasm. Transketolase (EC 2.2.1.1), encoded by g.207197.CDS.2349 or g.207197.CDS.1424.
- ATP + Sedoheptulose 7-phosphate => ADP + proton + Sedoheptulose 1,7-bisphosphate in the cytoplasm. ATPSedoheptulose 7-phosphate 1-phosphotransferase (EC 2.7.1.11), encoded by g.207197.CDS.122.
- 6-Phospho-D-gluconate + Nicotinamide adenine dinucleotide phosphate => Carbon dioxide + Nicotinamide adenine dinucleotide phosphate - reduced + D-ribulose 5-phosphate(2-) in the cytoplasm. Phosphogluconate Dehydrogenase (EC 1.1.1.351, 1.1.1.44), encoded by g.207197.CDS.1730.
- D-ribulose 5-phosphate(2-) <=> D-xylulose 5-phosphate(2-) in the cytoplasm. Ribulose 5-Phosphate 3-Epimerase (EC 5.1.3.1), encoded by g.207197.CDS.260 or g.207197.CDS.210 or g.207197.CDS.1115.
- alpha-D-Ribose 5-phosphate <=> D-ribulose 5-phosphate(2-) in the cytoplasm. Ribose-5-Phosphate Isomerase (EC 5.3.1.6), encoded by g.207197.CDS.1960 or g.207197.CDS.2456 or g.207197.CDS.2599.
- 6-Phospho-D-gluconate + Nicotinamide adenine dinucleotide => Carbon dioxide + Nicotinamide adenine dinucleotide - reduced + D-ribulose 5-phosphate(2-) in the cytoplasm. phosphogluconate dehydrogenase, NAD-dependent, encoded by g.207197.CDS.1730.
- ATP + 2-deoxy-D-ribose => 2-deoxy-D-ribose 5-phosphate(2-) + ADP + proton in the cytoplasm. Deoxyribokinase (EC 2.7.1.15), encoded by g.207197.CDS.1972 or g.207197.CDS.131 or g.207197.CDS.471.
- beta-D-glucose 6-phosphate + Nicotinamide adenine dinucleotide phosphate <=> 6-phospho-D-glucono-1,5-lactone + proton + Nicotinamide adenine dinucleotide phosphate - reduced in the cytoplasm. beta-D-Glucose-6-phosphateNADP+ 1-oxoreductase (EC 1.1.1.49), encoded by g.207197.CDS.1244.
- D-Glucose 6-phosphate + Nicotinamide adenine dinucleotide phosphate => 6-phospho-D-glucono-1,5-lactone + proton + Nicotinamide adenine dinucleotide phosphate - reduced in the cytoplasm. glucose 6-phosphate dehydrogenase, encoded by g.207197.CDS.1244.
- D-glucose [extracellular] + Water [extracellular] + Ubiquinone-8 [cytoplasm] => D-gluconate [extracellular] + proton [extracellular] + Ubiquinol-8 [cytoplasm]. Glucose dehydrogenase (ubiquinone-8 as acceptor), no gene assigned.
- 5-Dehydro-D-gluconate + proton + Nicotinamide adenine dinucleotide - reduced <=> L-Idonate + Nicotinamide adenine dinucleotide in the cytoplasm. L-idonate 5-dehydrogenase (EC 1.1.1.264), encoded by g.207197.CDS.2192 or g.207197.CDS.2192.
- 5-Dehydro-D-gluconate + proton + Nicotinamide adenine dinucleotide phosphate - reduced => L-Idonate + Nicotinamide adenine dinucleotide phosphate in the cytoplasm. L-indonate 5-dehydrogenase (NADP) (EC 1.1.1.264), encoded by g.207197.CDS.2192 or g.207197.CDS.2192.
- alpha-D-Ribose 1-phosphate <=> alpha-D-Ribose 5-phosphate in the cytoplasm. Phosphopentomutase (EC 5.4.2.-, 5.4.2.2, 5.4.2.7), encoded by g.207197.CDS.213.
- ATP + alpha-D-Ribose 5-phosphate <=> AMP + proton + 5-Phospho-alpha-D-ribose 1-diphosphate in the cytoplasm. Phosphoribosylpyrophosphate Synthetase (EC 2.7.6.1), encoded by g.207197.CDS.1421.
- ATP + D-ribose => ADP + proton + alpha-D-Ribose 5-phosphate in the cytoplasm. Ribokinase (EC 2.7.1.15), encoded by g.207197.CDS.131 or g.207197.CDS.1972 or g.207197.CDS.471.
- ATP + D-ribulose => ADP + proton + D-ribulose 5-phosphate(2-) in the cytoplasm. D-Ribulokinase (EC 2.7.1.47), encoded by g.207197.CDS.584.
- ATP + L-Ribulose => ADP + proton + L-Ribulose 5-phosphate in the cytoplasm. L-ribulokinase (L-ribulose) (EC 2.7.1.16), encoded by g.207197.CDS.584.
- ATP + D-xylulose => ADP + proton + D-xylulose 5-phosphate(2-) in the cytoplasm. Xylulokinase (EC 2.7.1.17), encoded by g.207197.CDS.1819 or g.207197.CDS.2805.

Genes: g.207197.CDS.2404, g.207197.CDS.1972, g.207197.CDS.131, g.207197.CDS.471, g.207197.CDS.2309, g.207197.CDS.1533, g.207197.CDS.594, g.207197.CDS.1244, g.207197.CDS.981, g.207197.CDS.1730, g.207197.CDS.1659, g.207197.CDS.2192, g.207197.CDS.122, g.207197.CDS.213, g.207197.CDS.1421, g.207197.CDS.584, g.207197.CDS.260, g.207197.CDS.210, g.207197.CDS.1115, g.207197.CDS.1960, g.207197.CDS.2456, g.207197.CDS.2599, g.207197.CDS.1129, g.207197.CDS.2349, g.207197.CDS.1424, g.207197.CDS.1819, g.207197.CDS.2805